A KEGG organism pathway
Organism: Candidatus Endomicrobiellum trichonymphae Rs-D17 genomovar Ri2008 (Prokaryotes > Bacteria > Elusimicrobiota > Endomicrobiellum)
Projected from a reference pathway through KEGG orthologs, so not all of it need apply to this organism.
Only part of this genome's gene assignments is listed here.

## Reactions
  Glycine => L-Serine. 5,10-Methylenetetrahydrofolate + Glycine + H2O <=> Tetrahydrofolate + L-Serine (R00945, EC 2.1.2.1). Catalysed by glycine hydroxymethyltransferase: TGRD_659, TGRD_669.
  Glycine => Ammonia. Glycine + Tetrahydrofolate + NAD+ <=> 5,10-Methylenetetrahydrofolate + Ammonia + CO2 + NADH + H+ (R01221, EC 1.4.1.27). Catalysed by glycine cleavage system P protein (glycine dehydrogenase) subunit 1: TGRD_708, TGRD_717; glycine cleavage system P protein (glycine dehydrogenase) subunit 2: TGRD_709, TGRD_718; dihydrolipoyl dehydrogenase: TGRD_413; glycine cleavage system T protein (aminomethyltransferase): TGRD_411, TGRD_415; glycine cleavage system H protein: TGRD_707.
  4-Hydroxy-2-oxoglutarate <=> Pyruvate + Glyoxylate (R00470, EC 4.1.3.42). Catalysed by 2-dehydro-3-deoxyphosphogluconate aldolase / (4S)-4-hydroxy-2-oxoglutarate aldolase: TGRD_071.

The pathway described above: Glyoxylate and dicarboxylate metabolism - Candidatus Endomicrobiellum trichonymphae Rs-D17 genomovar Ri2008
KEGG pathway rsd00630
Class: Metabolism > Carbohydrate metabolism

## Modules complete in this genome
  Glycine cleavage system (M00621)
